AMP biosynthesis via de novo pathway in Camelus dromedarius

Class: Purine metabolism. Proteins placed by automatic annotation (unreviewed entries).

Sub-pathway: AMP from IMP
Step 1 of 2: adenylosuccinate synthase (EC 6.3.4.4). Genes: ADSS (Cadr_000023275, A0A5N4CJ55), Cadr_000023275 (A0A5N4CJC8), Cadr_000006540 (A0A5N4E1V5)
  IMP + L-aspartate + GTP = N(6)-(1,2-dicarboxyethyl)-AMP + GDP + phosphate + 2 H(+) [RHEA:15753]
Step 2 of 2: adenylosuccinate lyase (EC 4.3.2.2). Genes: Cadr_000017473 (A0A5N4DHC6)
  (2S)-2-[5-amino-1-(5-phospho-beta-D-ribosyl)imidazole-4-carboxamido]succinate = 5-amino-1-(5-phospho-beta-D-ribosyl)imidazole-4-carboxamide + fumarate [RHEA:23920]
  N(6)-(1,2-dicarboxyethyl)-AMP = fumarate + AMP [RHEA:16853]
